950353 targets
Arabidopsis lyrata, PlantRegMap

Method: promoter scan with the factor's binding motif, no further support

Genes with the motif in their promoter (289):
492297, 887777, 924544, 480822, 478718, 915603, 887536, 333142, 484840, 946862, 919953, 495341, 947400, 495528, 344210, 932172, 471403, 333419, 497045, 925795, 916271, 476207, 483121, 891073, 484446,
488524, 947112, 473117, 950590, 945877, 479323, 941316, 915876, 491180, 481969, 314240, 896296, 489170, 946863, 493323, 472924, 495890, 932987, 332814, 891858, 480141, 939927, 486512, 916653, 915106,
484797, 476218, 496006, 479940, 927661, 493799, 936444, 925695, 934496, 915744, 488124, 943377, 914816, 475591, 484979, 939386, 909871, 906250, 931417, 923207, 939381, 316499, 895621, 481858, 895551,
935354, 485340, 947074, 476150, 903317, 933345, 495151, 493583, 475650, 933543, 913231, 932652, 322480, 476265, 312395, 920476, 488727, 470540, 938160, 476398, 489950, 482244, 951661, 895016, 950267,
925866, 907710, 481062, 950603, 899629, 949461, 487335, 906479, 924676, 895873, 497343, 494326, 324617, 480688, 330600, 944559, 494919, 914115, 472186, 940514, 947105, 891928, 485383, 915903, 485602,
486254, 311256, 943434, 473046, 891089, 352457, 482479, 930707, 476958, 920224, 913384, 905910, 319027, 492324, 940996, 493383, 311587, 475237, 927204, 493636, 497005, 937220, 481771, 473449, 897304,
491684, 478057, 904058, 937551, 480225, 325295, 480439, 920735, 482248, 488823, 938626, 932206, 917333, 920308, 893405, 358962, 471462, 478326, 922126, 944230, 473330, 326334, 922251, 892520, 497301,
475782, 347486, 486479, 471274, 485747, 941373, 942987, 896040, 314341, 477942, 942933, 494872, 488703, 470808, 475696, 927247, 919933, 481209, 477682, 485594, 945453, 891038, 479286, 489312, 899502,
933821, 315473, 470152, 490321, 941426, 482978, 491980, 896223, 482466, 477346, 895033, 931379, 490469, 923386, 311616, 495285, 887299, 471582, 347231, 924509, 915105, 477400, 887597, 476439, 913226,
927824, 487420, 887561, 496065, 355180, 949285, 324272, 908384, 484176, 473819, 490673, 925497, 322553, 952615, 482920, 473331, 932726, 946115, 492200, 492048, 895326, 932811, 929642, 476529, 483418,
491361, 942649, 950700, 911287, 946898, 903316, 891548, 901868, 473392, 471880, 889117, 474250, 915837, 936039, 944834, 317012, 918157, 356853, 930304, 934969, 947796, 482660, 474421, 478482, 945051,
476397, 950264, 346633, 487406, 936896, 470891, 482903, 952309, 921353, 483497, 322009, 493816, 482347, 943951
